L-histidine biosynthesis in Cyclobacterium marinum DSM 745

Class: Amino-acid biosynthesis. Proteins placed by automatic annotation (unreviewed entries).

Sub-pathway: L-histidine from 5-phospho-alpha-D-ribose 1-diphosphate
Step 1 of 9: ATP phosphoribosyltransferase (EC 2.4.2.17). Genes: hisG (Cycma_4629, G0J319)
  1-(5-phospho-beta-D-ribosyl)-ATP + diphosphate = 5-phospho-alpha-D-ribose 1-diphosphate + ATP [RHEA:18473]
Step 3 of 9: phosphoribosyl-AMP cyclohydrolase (EC 3.5.4.19); phosphoribosyl-ATP diphosphatase (EC 3.6.1.31). Genes: hisI (Cycma_2769, G0J006)
  1-(5-phospho-beta-D-ribosyl)-5'-AMP + H2O = 1-(5-phospho-beta-D-ribosyl)-5-[(5-phospho-beta-D-ribosylamino)methylideneamino]imidazole-4-carboxamide [RHEA:20049]
  1-(5-phospho-beta-D-ribosyl)-ATP + H2O = 1-(5-phospho-beta-D-ribosyl)-5'-AMP + diphosphate + H(+) [RHEA:22828]
Step 4 of 9: 1-(5-phosphoribosyl)-5-[(5-phosphoribosylamino)methylideneamino]imidazole-4-carboxamide isomerase (EC 5.3.1.16). Genes: hisA (Cycma_2767, G0J004)
  1-(5-phospho-beta-D-ribosyl)-5-[(5-phospho-beta-D-ribosylamino)methylideneamino]imidazole-4-carboxamide = 5-[(5-phospho-1-deoxy-D-ribulos-1-ylimino)methylamino]-1-(5-phospho-beta-D-ribosyl)imidazole-4-carboxamide [RHEA:15469]
Step 5 of 9: imidazole glycerol-phosphate synthase (EC 4.3.2.10). Genes: hisF (Cycma_2768, G0J005)
  5-[(5-phospho-1-deoxy-D-ribulos-1-ylimino)methylamino]-1-(5-phospho-beta-D-ribosyl)imidazole-4-carboxamide + L-glutamine = D-erythro-1-(imidazol-4-yl)glycerol 3-phosphate + 5-amino-1-(5-phospho-beta-D-ribosyl)imidazole-4-carboxamide + L-glutamate + H(+) [RHEA:24793]
Step 5 of 9: imidazole glycerol-phosphate synthase (EC 4.3.2.10); glutaminase (EC 3.5.1.2). Genes: hisH (Cycma_2766, G0J003)
  5-[(5-phospho-1-deoxy-D-ribulos-1-ylimino)methylamino]-1-(5-phospho-beta-D-ribosyl)imidazole-4-carboxamide + L-glutamine = D-erythro-1-(imidazol-4-yl)glycerol 3-phosphate + 5-amino-1-(5-phospho-beta-D-ribosyl)imidazole-4-carboxamide + L-glutamate + H(+) [RHEA:24793]
  L-glutamine + H2O = L-glutamate + NH4(+) [RHEA:15889]
Step 6 of 9: imidazoleglycerol-phosphate dehydratase (EC 4.2.1.19); histidinol-phosphatase (EC 3.1.3.15). Genes: hisB (Cycma_4632, G0J322)
  D-erythro-1-(imidazol-4-yl)glycerol 3-phosphate = 3-(imidazol-4-yl)-2-oxopropyl phosphate + H2O [RHEA:11040]
  L-histidinol phosphate + H2O = L-histidinol + phosphate [RHEA:14465]
Step 7 of 9: histidinol-phosphate transaminase (EC 2.6.1.9). Genes: hisC (Cycma_4631, G0J321)
  L-histidinol phosphate + 2-oxoglutarate = 3-(imidazol-4-yl)-2-oxopropyl phosphate + L-glutamate [RHEA:23744]
Step 9 of 9: histidinol dehydrogenase (EC 1.1.1.23). Genes: hisD (Cycma_4630, G0J320)
  L-histidinol + 2 NAD(+) + H2O = L-histidine + 2 NADH + 3 H(+) [RHEA:20641]
